Organism: Pseudomonas deceptionensis. Proteins placed by automatic annotation (unreviewed entries).

Sub-pathway: UDP-N-acetyl-alpha-D-glucosamine from N-acetyl-alpha-D-glucosamine 1-phosphate
Step 1 of 1: UDP-N-acetylglucosamine diphosphorylase (EC 2.7.7.23); glucosamine-1-phosphate N-acetyltransferase (EC 2.3.1.157). Genes: glmU (SAMN04489800_0802, A0A0J6G5G5)
  N-acetyl-alpha-D-glucosamine 1-phosphate + UTP + H(+) = UDP-N-acetyl-alpha-D-glucosamine + diphosphate [RHEA:13509]
  alpha-D-glucosamine 1-phosphate + acetyl-CoA = N-acetyl-alpha-D-glucosamine 1-phosphate + CoA + H(+) [RHEA:13725]

Pathway: UDP-N-acetyl-alpha-D-glucosamine biosynthesis (nucleotide-sugar biosynthesis) in Pseudomonas deceptionensis.
